Pyrimidine metabolism - Yersinia frederiksenii
KEGG pathway yfr00240
Organism: Yersinia frederiksenii (Prokaryotes > Bacteria > Enterobacteria > Yersinia)
Derived from the reference map by orthology, which does not show that the pathway is active here.
Class: Metabolism > Nucleotide metabolism

## De novo pyrimidine biosynthesis, glutamine (+ PRPP) => UMP (module M00051, complete in this genome)
1) L-Glutamine => Carbamoyl phosphate. 2 ATP + L-Glutamine + HCO3- + H2O <=> 2 ADP + Orthophosphate + L-Glutamate + Carbamoyl phosphate (R00575, EC 6.3.5.5). Catalysed by carbamoyl-phosphate synthase large subunit: carB (AW19_3964); carbamoyl-phosphate synthase small subunit: carA (AW19_3963).
2) Carbamoyl phosphate => N-Carbamoyl-L-aspartate. Carbamoyl phosphate + L-Aspartate <=> Orthophosphate + N-Carbamoyl-L-aspartate (R01397, EC 2.1.3.2). Catalysed by aspartate carbamoyltransferase catalytic subunit: pyrB (AW19_2783); aspartate carbamoyltransferase regulatory subunit: pyrI (AW19_2784).
3) N-Carbamoyl-L-aspartate <=> (S)-Dihydroorotate. (S)-Dihydroorotate + H2O <=> N-Carbamoyl-L-aspartate (R01993, EC 3.5.2.3). Catalysed by dihydroorotase: pyrC (AW19_1596), AW19_2794.
4) (S)-Dihydroorotate <=> Orotate. (S)-Dihydroorotate + Quinone <=> Orotate + Hydroquinone (R01868, EC 1.3.5.2). Catalysed by dihydroorotate dehydrogenase: pyrD (AW19_1666).
5) Orotate + 5-Phospho-alpha-D-ribose 1-diphosphate <=> Orotidine 5'-phosphate. Orotidine 5'-phosphate + Diphosphate <=> Orotate + 5-Phospho-alpha-D-ribose 1-diphosphate (R01870, EC 2.4.2.10). Catalysed by orotate phosphoribosyltransferase: pyrE (AW19_3147).
6) Orotidine 5'-phosphate => UMP. Orotidine 5'-phosphate <=> UMP + CO2 (R00965, EC 4.1.1.23). Catalysed by orotidine-5'-phosphate decarboxylase: pyrF (AW19_1176).

## Pyrimidine deoxyribonucleotide biosynthesis, UDP => dTTP (module M00938, complete in this genome)
1) UDP => dUDP. dUDP + Thioredoxin disulfide + H2O <=> Thioredoxin + UDP (R02018, EC 1.17.4.1). Catalysed by ribonucleoside-diphosphate reductase alpha chain: AW19_1823, AW19_84; ribonucleoside-diphosphate reductase beta chain: nrdB (AW19_1824), AW19_83.
2) dUDP <=> dUTP. ATP + dUDP <=> ADP + dUTP (R02331, EC 2.7.4.6). Catalysed by nucleoside-diphosphate kinase: ndk (AW19_211).
3) dUTP => dUMP. dUTP + H2O <=> dUMP + Diphosphate (R02100, EC 3.6.1.23). Catalysed by dUTP diphosphatase: dut (AW19_3145).
4) dUMP => dTMP. dUMP + 5,10-Methylenetetrahydrofolate <=> Dihydrofolate + dTMP (R02101, EC 2.1.1.45). Catalysed by thymidylate synthase: thyA (AW19_2299).
5) dTMP => dTDP. ATP + dTMP <=> ADP + dTDP (R02094, EC 2.7.4.9). Catalysed by dTMP kinase: tmk (AW19_1580).
6) dTDP <=> dTTP. ATP + dTDP <=> ADP + dTTP (R02093, EC 2.7.4.6). Catalysed by nucleoside-diphosphate kinase: ndk.

## Pyrimidine ribonucleotide biosynthesis, UMP => UDP/UTP,CDP/CTP (module M00052, complete in this genome)
1) UMP <=> UDP. ATP + UMP <=> ADP + UDP (R00158, EC 2.7.4.22). Catalysed by uridylate kinase: pyrH (AW19_2264).
2) UDP <=> UTP. ATP + UDP <=> ADP + UTP (R00156, EC 2.7.4.6). Catalysed by nucleoside-diphosphate kinase: ndk.
3) UTP => CTP. ATP + UTP + Ammonia <=> ADP + Orthophosphate + CTP (R00571, EC 6.3.4.2). Catalysed by CTP synthase: pyrG (AW19_4082). Alternatively: ATP + UTP + L-Glutamine + H2O <=> ADP + Orthophosphate + CTP + L-Glutamate (R00573, EC 6.3.4.2). Catalysed by CTP synthase: pyrG.
4) CTP <=> CDP. ATP + CDP <=> ADP + CTP (R00570, EC 2.7.4.6). Catalysed by nucleoside-diphosphate kinase: ndk.

## Deoxyribonucleotide biosynthesis, ADP/GDP/CDP/UDP => dATP/dGTP/dCTP/dUTP (module M00053, complete in this genome)
1) ADP => dADP. dADP + Thioredoxin disulfide + H2O <=> Thioredoxin + ADP (R02017, EC 1.17.4.1). Catalysed by ribonucleoside-diphosphate reductase alpha chain: AW19_1823, AW19_84; ribonucleoside-diphosphate reductase beta chain: nrdB, AW19_83.
2) dADP => dATP. ATP + dADP <=> ADP + dATP (R01137, EC 2.7.4.6). Catalysed by nucleoside-diphosphate kinase: ndk.
3) New starting compound: GDP => dGDP. dGDP + Thioredoxin disulfide + H2O <=> GDP + Thioredoxin (R02019, EC 1.17.4.1). Catalysed by ribonucleoside-diphosphate reductase alpha chain: AW19_1823, AW19_84; ribonucleoside-diphosphate reductase beta chain: nrdB, AW19_83.
4) dGDP => dGTP. ATP + dGDP <=> ADP + dGTP (R01857, EC 2.7.4.6). Catalysed by nucleoside-diphosphate kinase: ndk.
5) New starting compound: CDP => dCDP. dCDP + Thioredoxin disulfide + H2O <=> Thioredoxin + CDP (R02024, EC 1.17.4.1). Catalysed by ribonucleoside-diphosphate reductase alpha chain: AW19_1823, AW19_84; ribonucleoside-diphosphate reductase beta chain: nrdB, AW19_83.
6) dCDP <=> dCTP. ATP + dCDP <=> ADP + dCTP (R02326, EC 2.7.4.6). Catalysed by nucleoside-diphosphate kinase: ndk.
7) New starting compound: UDP => dUDP. Reaction R02018 (AW19_1823, AW19_84, nrdB, AW19_83), as in step 1 of module M00938.
8) dUDP <=> dUTP. Reaction R02331 (ndk), as in step 2 of module M00938.

## Further reactions
3-Oxopropanoate => 3-Hydroxypropanoate. 3-Hydroxypropanoate + NADP+ <=> 3-Oxopropanoate + NADPH + H+ (R09289, EC 1.1.1.-). Catalysed by 3-hydroxy acid dehydrogenase / malonic semialdehyde reductase: ydfG (AW19_1234).
Uracil => UMP. UMP + Diphosphate <=> Uracil + 5-Phospho-alpha-D-ribose 1-diphosphate (R00966, EC 2.4.2.9). Catalysed by uracil phosphoribosyltransferase: upp (AW19_311).
UMP => Uridine. UMP + H2O <=> Uridine + Orthophosphate (R00963, EC 3.1.3.5, 3.1.3.-). Catalysed by 5'-nucleotidase: AW19_475; 5'/3'-nucleotidase: surE (AW19_4107); pyrimidine 5'-nucleotidase: AW19_1272; 5'-nucleotidase / UDP-sugar diphosphatase: ushA (AW19_2041).
Uridine => UMP. ATP + Uridine <=> ADP + UMP (R00964, EC 2.7.1.48). Catalysed by uridine kinase: udk (AW19_669).
Uracil <=> Pseudouridine 5'-phosphate. Uracil + D-Ribose 5-phosphate <=> Pseudouridine 5'-phosphate + H2O (R01055, EC 4.2.1.70). Catalysed by pseudouridylate synthase: psuG (AW19_2166).
UMP => Uracil. UMP + H2O <=> Uracil + D-Ribose 5-phosphate (R12955, EC 3.2.2.10). Catalysed by pyrimidine/purine-5'-nucleotide nucleosidase: AW19_2276.
Uridine => UMP. UTP + Uridine <=> UDP + UMP (R00967). Catalysed by uridine kinase: udk.
Uridine => UMP. GTP + Uridine <=> GDP + UMP (R00968, EC 2.7.1.48). Catalysed by uridine kinase: udk.
Uridine => UMP. ITP + Uridine <=> IDP + UMP (R00970). Catalysed by uridine kinase: udk.
Uridine => Uracil. Uridine + H2O <=> Uracil + D-Ribose (R01080, EC 3.2.2.3, 3.2.2.8). Catalysed by pyrimidine-specific ribonucleoside hydrolase: rihA (AW19_457).
Uridine <=> Uracil. Uridine + Orthophosphate <=> Uracil + alpha-D-Ribose 1-phosphate (R01876, EC 2.4.2.2, 2.4.2.3). Catalysed by uridine phosphorylase: udp (AW19_2953); purine/pyrimidine-nucleoside phosphorylase: AW19_2149.
Uridine => UMP. dGTP + Uridine <=> dGDP + UMP (R01880). Catalysed by uridine kinase: udk.
Uridine => UMP. dTTP + Uridine <=> dTDP + UMP (R02097). Catalysed by uridine kinase: udk.
Uridine => UMP. dCTP + Uridine <=> dCDP + UMP (R02327). Catalysed by uridine kinase: udk.
Uridine => UMP. dUTP + Uridine <=> dUDP + UMP (R02332). Catalysed by uridine kinase: udk.
dUMP => dUDP. ATP + dUMP <=> ADP + dUDP (R02098, EC 2.7.4.9). Catalysed by dTMP kinase: tmk.
dUMP => Deoxyuridine. dUMP + H2O <=> Deoxyuridine + Orthophosphate (R02102, EC 3.1.3.5, 3.1.3.89, 3.1.3.-). Catalysed by 5'-nucleotidase: AW19_475; 5'/3'-nucleotidase: surE; 5'-deoxynucleotidase: yfbR (AW19_1865); pyrimidine 5'-nucleotidase: AW19_1272; 5'-nucleotidase / UDP-sugar diphosphatase: ushA.
Deoxyuridine => dUMP. ATP + Deoxyuridine <=> ADP + dUMP (R02099, EC 2.7.1.21). Catalysed by thymidine kinase: AW19_1108.
Deoxyuridine <=> Uracil. Deoxyuridine + Orthophosphate <=> Uracil + 2-Deoxy-D-ribose 1-phosphate (R02484, EC 2.4.2.3, 2.4.2.4). Catalysed by uridine phosphorylase: udp; thymidine phosphorylase: deoA (AW19_3923).
dTMP => Thymidine. dTMP + H2O <=> Thymidine + Orthophosphate (R01569, EC 3.1.3.5, 3.1.3.89, 3.1.3.-). Catalysed by 5'-nucleotidase: AW19_475; 5'/3'-nucleotidase: surE; 5'-deoxynucleotidase: yfbR; pyrimidine 5'-nucleotidase: AW19_1272; 5'-nucleotidase / UDP-sugar diphosphatase: ushA.
Thymidine => dTMP. ATP + Thymidine <=> ADP + dTMP (R01567, EC 2.7.1.21). Catalysed by thymidine kinase: AW19_1108.
dTMP => Thymine. dTMP + H2O <=> Thymine + 2-Deoxy-D-ribose 1-phosphate (R12956, EC 3.2.2.10). Catalysed by pyrimidine/purine-5'-nucleotide nucleosidase: AW19_2276.
Thymidine <=> Thymine + 2-Deoxy-D-ribose 1-phosphate. Thymidine + Orthophosphate <=> Thymine + 2-Deoxy-D-ribose 1-phosphate (R01570, EC 2.4.2.2, 2.4.2.4). Catalysed by thymidine phosphorylase: deoA; purine/pyrimidine-nucleoside phosphorylase: AW19_2149.
dTTP => dTMP. dTTP + H2O <=> dTMP + Diphosphate (R11323, EC 3.6.1.9, 3.6.1.-). Catalysed by nucleoside triphosphate diphosphatase: mazG (AW19_4081); nucleoside triphosphate pyrophosphatase: maf (AW19_2815).
UTP => UMP. UTP + H2O <=> UMP + Diphosphate (R00662, EC 3.6.1.9, 3.6.1.-). Catalysed by nucleoside triphosphate diphosphatase: mazG; nucleoside triphosphate pyrophosphatase: maf; UTP pyrophosphatase: AW19_2703.
UTP => dUTP. UTP + Formate <=> dUTP + CO2 + H2O (R11635, EC 1.1.98.6). Catalysed by ribonucleoside-triphosphate reductase (formate): nrdD (AW19_3847).
CTP => CMP. CTP + H2O <=> CMP + Diphosphate (R00515, EC 3.6.1.65, 3.6.1.9, 3.6.1.-). Catalysed by nucleoside triphosphate diphosphatase: mazG; nucleoside triphosphate pyrophosphatase: maf; (d)CTP diphosphatase: nudG (AW19_1095).
CMP => Cytosine. CMP + H2O <=> Cytosine + D-Ribose 5-phosphate (R00510, EC 3.2.2.10). Catalysed by pyrimidine/purine-5'-nucleotide nucleosidase: AW19_2276.
Cytosine => Uracil. Cytosine + H2O <=> Uracil + Ammonia (R00974, EC 3.5.4.1). Catalysed by cytosine/creatinine deaminase: codA (AW19_3495).
Cytosine <=> Cytidine. Cytidine + Orthophosphate <=> Cytosine + alpha-D-Ribose 1-phosphate (R02296, EC 2.4.2.2). Catalysed by purine/pyrimidine-nucleoside phosphorylase: AW19_2149.
Cytidine => CMP. ATP + Cytidine <=> ADP + CMP (R00513, EC 2.7.1.48). Catalysed by uridine kinase: udk.
CMP => Cytidine. CMP + H2O <=> Cytidine + Orthophosphate (R00511, EC 3.1.3.5, 3.1.3.-). Catalysed by 5'-nucleotidase: AW19_475; 5'/3'-nucleotidase: surE; pyrimidine 5'-nucleotidase: AW19_1272; 5'-nucleotidase / UDP-sugar diphosphatase: ushA.
Cytidine => CMP. UTP + Cytidine <=> UDP + CMP (R00516). Catalysed by uridine kinase: udk.
CMP <=> CDP. ATP + CMP <=> ADP + CDP (R00512, EC 2.7.4.25). Catalysed by CMP/dCMP kinase: cmk (AW19_1692).
dCTP => dCMP. dCTP + H2O <=> dCMP + Diphosphate (R01668, EC 3.6.1.65). Catalysed by (d)CTP diphosphatase: nudG.
dCMP => Deoxycytidine. dCMP + H2O <=> Deoxycytidine + Orthophosphate (R01664, EC 3.1.3.5, 3.1.3.89, 3.1.3.-). Catalysed by 5'-nucleotidase: AW19_475; 5'/3'-nucleotidase: surE; 5'-deoxynucleotidase: yfbR; pyrimidine 5'-nucleotidase: AW19_1272; 5'-nucleotidase / UDP-sugar diphosphatase: ushA.
dCMP <=> dCDP. ATP + dCMP <=> ADP + dCDP (R01665, EC 2.7.4.25). Catalysed by CMP/dCMP kinase: cmk.
2'-Deoxy-5-hydroxymethylcytidine-5'-diphosphate => 2'-Deoxy-5-hydroxymethylcytidine-5'-triphosphate. 2'-Deoxy-5-hydroxymethylcytidine-5'-diphosphate + ATP <=> 2'-Deoxy-5-hydroxymethylcytidine-5'-triphosphate + ADP (R00139, EC 2.7.4.6). Catalysed by nucleoside-diphosphate kinase: ndk.
Deoxycytidine => Deoxyuridine. Deoxycytidine + H2O <=> Deoxyuridine + Ammonia (R02485, EC 3.5.4.5). Catalysed by cytidine deaminase: cdd (AW19_660).
dCTP => dUTP. dCTP + H2O <=> dUTP + Ammonia (R02325, EC 3.5.4.13). Catalysed by dCTP deaminase: dcd (AW19_670).
Cytidine => CMP. GTP + Cytidine <=> GDP + CMP (R00517, EC 2.7.1.48). Catalysed by uridine kinase: udk.
Cytidine => CMP. dATP + Cytidine <=> dADP + CMP (R01548). Catalysed by uridine kinase: udk.
Cytidine => Uridine. Cytidine + H2O <=> Uridine + Ammonia (R01878, EC 3.5.4.5). Catalysed by cytidine deaminase: cdd.
Cytidine => CMP. dGTP + Cytidine <=> dGDP + CMP (R02091). Catalysed by uridine kinase: udk.
Cytidine => Cytosine. Cytidine + H2O <=> Cytosine + D-Ribose (R02137, EC 3.2.2.8). Catalysed by pyrimidine-specific ribonucleoside hydrolase: rihA.
Cytidine => CMP. dCTP + Cytidine <=> dCDP + CMP (R02371). Catalysed by uridine kinase: udk.
Cytidine => CMP. dUTP + Cytidine <=> dUDP + CMP (R02372). Catalysed by uridine kinase: udk.
CTP => dCTP. CTP + Formate <=> dCTP + CO2 + H2O (R11636, EC 1.1.98.6). Catalysed by ribonucleoside-triphosphate reductase (formate): nrdD.
5-Methylcytosine => Thymine. 5-Methylcytosine + H2O <=> Thymine + Ammonia (R01411, EC 3.5.4.1). Catalysed by cytosine/creatinine deaminase: codA.
Pseudouridine => Pseudouridine 5'-phosphate. ATP + Pseudouridine <=> ADP + Pseudouridine 5'-phosphate (R03315, EC 2.7.1.83). Catalysed by pseudouridine kinase: psuK (AW19_2167).
2',3'-Cyclic UMP => 3'-UMP. 2',3'-Cyclic UMP + H2O <=> 3'-UMP (R03538, EC 3.1.4.16). Catalysed by 2',3'-cyclic-nucleotide 2'-phosphodiesterase / 3'-nucleotidase: cpdB (AW19_3774), AW19_519.
3'-UMP => Uridine. 3'-UMP + H2O <=> Uridine + Orthophosphate (R01877, EC 3.1.3.6). Catalysed by 2',3'-cyclic-nucleotide 2'-phosphodiesterase / 3'-nucleotidase: cpdB, AW19_519; 5'/3'-nucleotidase: surE.
2',3'-Cyclic CMP => 3'-CMP. 2',3'-Cyclic CMP + H2O <=> 3'-CMP (R03929, EC 3.1.4.16). Catalysed by 2',3'-cyclic-nucleotide 2'-phosphodiesterase / 3'-nucleotidase: cpdB, AW19_519.
3'-CMP => Cytidine. 3'-CMP + H2O <=> Cytidine + Orthophosphate (R02370, EC 3.1.3.6). Catalysed by 2',3'-cyclic-nucleotide 2'-phosphodiesterase / 3'-nucleotidase: cpdB, AW19_519; 5'/3'-nucleotidase: surE.

## Compounds on the reference map, across all species
UDP; DNA; RNA; CMP; CTP; L-Glutamine; UTP; Urea; beta-Alanine; UMP; Uracil; CDP; 5-Phospho-alpha-D-ribose 1-diphosphate; Carbamoyl phosphate; Thymine; Thymidine; 3-Oxopropanoate; dCMP; Orotate; Uridine; (S)-Dihydroorotate; dTDP; dTMP; dUMP; Cytosine; Malonate; 5,6-Dihydrouracil; N-Carbamoyl-L-aspartate; dCTP; dTTP; dUTP; Cytidine; Deoxyuridine; 2-Deoxy-D-ribose 1-phosphate; dCDP; Barbiturate; Deoxycytidine; 3',5'-Cyclic CMP; 3-Hydroxypropanoate; Orotidine 5'-phosphate; Pseudouridine 5'-phosphate; (R)-3-Amino-2-methylpropanoate; dUDP; 3'-UMP; Carbamate; Pseudouridine; Methylmalonate; 2',3'-Cyclic CMP; 2',3'-Cyclic UMP; 5-Methylcytosine; 3-Ureidopropionate; 5-Hydroxymethyldeoxycytidylate; 5-Methylbarbiturate; 3'-CMP; P1,P4-Bis(5'-uridyl) tetraphosphate; 2'-Deoxy-5-hydroxymethylcytidine-5'-diphosphate; 2'-Deoxy-5-hydroxymethylcytidine-5'-triphosphate; 3-Oxo-3-ureidopropanoate; (Z)-3-Ureidoacrylate peracid; (Z)-3-Peroxyaminoacrylate; Aminoacrylate; Ureidoacrylate; 3-Oxo-3-ureidoisobutyrate; (R)-5,6-Dihydrothymine; (R)-3-Ureidoisobutyrate; 3',5'-Cyclic UMP

## Modules complete in this genome
De novo pyrimidine biosynthesis, glutamine (+ PRPP) => UMP (M00051)
Pyrimidine ribonucleotide biosynthesis, UMP => UDP/UTP,CDP/CTP (M00052)
Deoxyribonucleotide biosynthesis, ADP/GDP/CDP/UDP => dATP/dGTP/dCTP/dUTP (M00053)
Pyrimidine deoxyribonucleotide biosynthesis, UDP => dTTP (M00938)

## Related pathways
Pentose phosphate pathway; Arginine biosynthesis; Alanine, aspartate and glutamate metabolism; Valine, leucine and isoleucine degradation; beta-Alanine metabolism
